# Geminocystis sp. NIES-3708

Carbohydrate-active enzymes of this genome, by CAZy family (locus or protein name [GenBank protein]).
Taxonomy ID: 1615909
Lineage: cellular organisms; Bacteria; Bacillati; Cyanobacteriota/Melainabacteria group; Cyanobacteriota; Cyanophyceae; Oscillatoriophycideae; Chroococcales; Geminocystaceae; Geminocystis; unclassified Geminocystis
Glycoside Hydrolases (GH) in 18 proteins; GlycosylTransferases (GT) in 92 proteins; Carbohydrate Esterases (CE) in 2 proteins; Carbohydrate-Binding Modules (CBM) in 5 proteins

GH3
  GM3708_1846 [BAQ61440.1]
GH13
  GM3708_3064 [BAQ62658.1]
  GM3708_2256 [BAQ61850.1]
GH13+CBM20
  GM3708_389 [BAQ59983.1]
GH19
  GM3708_2870 [BAQ62464.1]
GH23
  GM3708_2922 [BAQ62516.1]
GH38
  GM3708_2261 [BAQ61855.1]
GH57
  GM3708_2826 [BAQ62420.1]
  GM3708_2991 [BAQ62585.1]
  GM3708_2931 [BAQ62525.1]
GH77
  GM3708_2434 [BAQ62028.1]
GH102
  GM3708_755 [BAQ60349.1]
GH104
  GM3708_326 [BAQ59920.1]
GH116
  GM3708_1952 [BAQ61546.1]
GHnc
  GM3708_2297 [BAQ61891.1]
GT2
  GM3708_3232 [BAQ62826.1]
  GM3708_460 [BAQ60054.1]
  GM3708_83 (fragment) [BAQ59678.1]
  GM3708_2486 [BAQ62080.1]
  GM3708_1888 [BAQ61482.1]
  GM3708_1874 [BAQ61468.1]
  GM3708_3492 [BAQ63086.1]
  GM3708_62 [BAQ59657.1]
  GM3708_2182 (fragment) [BAQ61776.1]
  GM3708_1158 [BAQ60752.1]
  GM3708_2179 [BAQ61773.1]
  GM3708_3029 [BAQ62623.1]
  GM3708_1346 [BAQ60940.1]
  GM3708_2190 [BAQ61784.1]
  GM3708_1877 [BAQ61471.1]
  GM3708_1781 [BAQ61375.1]
  GM3708_1879 [BAQ61473.1]
  GM3708_2232 [BAQ61826.1]
  GM3708_2651 [BAQ62245.1]
  GM3708_3491 [BAQ63085.1]
  GM3708_1878 [BAQ61472.1]
  GM3708_3228 [BAQ62822.1]
  GM3708_2181 [BAQ61775.1]
  GM3708_1613 [BAQ61207.1]
  GM3708_3455 [BAQ63049.1]
  GM3708_2427 [BAQ62021.1]
  GM3708_1876 [BAQ61470.1]
  GM3708_2648 [BAQ62242.1]
  GM3708_3032 [BAQ62626.1]
GT2+GT2
  GM3708_2207 [BAQ61801.1]
GT4
  GM3708_1733 [BAQ61327.1]
  GM3708_2231 [BAQ61825.1]
  GM3708_1585 [BAQ61179.1]
  GM3708_1848 [BAQ61442.1]
  GM3708_391 [BAQ59985.1]
  GM3708_461 [BAQ60055.1]
  GM3708_2305 [BAQ61899.1]
  GM3708_831 [BAQ60425.1]
  GM3708_1601 [BAQ61195.1]
  GM3708_2215 [BAQ61809.1]
  GM3708_442 [BAQ60036.1]
  GM3708_631 [BAQ60225.1]
  GM3708_3298 [BAQ62892.1]
  GM3708_498 [BAQ60092.1]
  GM3708_368 [BAQ59962.1]
  GM3708_2051 [BAQ61645.1]
  GM3708_480 [BAQ60074.1]
  GM3708_2671 [BAQ62265.1]
  GM3708_2174 (fragment) [BAQ61768.1]
  GM3708_2191 [BAQ61785.1]
  GM3708_2054 (fragment) [BAQ61648.1]
  GM3708_1457 [BAQ61051.1]
  GM3708_104 [BAQ59699.1]
  GM3708_3080 [BAQ62674.1]
  GM3708_3229 [BAQ62823.1]
  GM3708_1775 [BAQ61369.1]
  GM3708_1599 [BAQ61193.1]
  GM3708_1804 [BAQ61398.1]
  GM3708_2213 [BAQ61807.1]
GT4+GT2
  GM3708_714 [BAQ60308.1]
  GM3708_2052 (fragment) [BAQ61646.1]
  GM3708_3450 [BAQ63044.1]
GT5
  GM3708_2788 [BAQ62382.1]
  GM3708_2243 [BAQ61837.1]
GT9
  GM3708_2385 [BAQ61979.1]
GT19
  GM3708_1620 [BAQ61214.1]
GT26
  GM3708_3043 [BAQ62637.1]
  GM3708_3208 [BAQ62802.1]
GT28
  GM3708_2897 [BAQ62491.1]
GT35
  GM3708_2756 [BAQ62350.1]
  GM3708_2734 [BAQ62328.1]
GT41
  GM3708_1460 [BAQ61054.1]
  GM3708_1459 [BAQ61053.1]
  GM3708_1462 [BAQ61056.1]
  GM3708_1454 [BAQ61048.1]
GT51
  GM3708_611 [BAQ60205.1]
  GM3708_196 [BAQ59791.1]
  GM3708_1524 [BAQ61118.1]
GT83
  GM3708_602 [BAQ60196.1]
  GM3708_1398 [BAQ60992.1]
GT119
  GM3708_1912 [BAQ61506.1]
  GM3708_1705 [BAQ61299.1]
GT121
  GM3708_2020 [BAQ61614.1]
GTnc
  GM3708_1847 [BAQ61441.1]
  GM3708_1598 (fragment) [BAQ61192.1]
  GM3708_1177 [BAQ60771.1]
  GM3708_3234 [BAQ62828.1]
GTnc+GT4
  GM3708_1850 [BAQ61444.1]
CE9
  GM3708_2700 [BAQ62294.1]
CE11
  GM3708_645 (fragment) [BAQ60239.1]
CBM48+GH13
  GM3708_1681 [BAQ61275.1]
  GM3708_2137 [BAQ61731.1]
  GM3708_490 [BAQ60084.1]
CBM50
  GM3708_1664 [BAQ61258.1]